leucodelphinidin biosynthesis

Organism: Zea mays Oh7B
Source: MaizeGDB_E2P2_Oh7B E2P2 pathway table (computationally predicted pathway/genome database)

Identifier: PWY-5152
Pathway class: Leucoanthocyanidin (flavan-3,4-diols) Biosynthesis
Linked pathways: (+)-dihydrokaempferol -> flavonoid biosynthesis -> leucopelargonidin and leucocyanidin biosynthesis; (2S)-eriodictyol -> luteolin biosynthesis -> leucopelargonidin and leucocyanidin biosynthesis
Evidence in the reference record: experimental
References: PMID 12828368, 14719829, 11402179, 15587706, 11287230, 8232589, 10476065, 10567704, 10504566, 2154946, 12435592, 3293532, 9892710, 12452676, 11164576

Summary (from the reference record of this pathway):
General background: Leucodelphinidin is a colorless intermediate in the biosynthesis of the corresponding colored anthocyanin delphinidin 3-O-glucoside and derivatives thereof (anthocyanin biosynthesis (delphinidin 3-O-glucoside)) [PMID 12828368] [PMID 14719829]. Leucoanthocyanidins in general are compounds at a branch-point embedded in that metabolic sequence and represent an important regulatory point to feed a range of flavonoid subclasses of diverse biological properties [PMID 11402179]. The occurrence of delphinidin-type pigments in the plant kingdom has been found widespread, namely in plant families such as Gentianacea, Geraniacea, Orchidaceae and Solanacea. Special attention to explore the underlying pathways has been paid to the genus Petunia which is a widely-cultivated flowering plant with a broad range of flower colors [PMID 15587706]. Leucodelphinidin which has a trihydroxylated B-ring gives rise to anthocyanins adding blue colors to a broad variety of plants [PMID 11287230]. About the pathway: The dihydroflavonol central to leucodelphinidin biosynthesis and the delphinidin derived anthocyanins is dihydromyricetin. The complete, trifold hydroxylation of the flavonoid B-ring to form dihydromyricetin can be catalyzed via various intermediates, such as dihydrokaempferol, dihydroquercetin and eriodictyol. The most important enzyme involved in the B-ring hydroxylation is the flavonoid 3',5'-hydroxylase [PMID 8232589] [PMID 10476065] [PMID 10567704]. The enzyme may successively hydroxylate naringenin and dihydrokaempferol at the 3' and 5'-position to form 5,7,3',4',5'-pentahydroxyflavanone and dihyromyricetin, respectively. However, intermediate substrates already hydroxylated at the 3'-position such as dihydroquercetin and eriodictyol are also accepted by the enzyme for 5'-hydroxylation and may constitute a prerequisite for this step [PMID 10476065]. It has been demonstrated that a cytochrome b5, presumably involved in the regulation of the flavonoid 3',5'-hydroxylase activity is necessary for the full color development of 3',5'-hydroxylated pigments [PMID 9892710]. Other factors, namely copigments such as phenolic acids [PMID 12452676], flavones and flavonols [PMID 11164576] are also involved in the stability and increase of color intensity. The flavonoid 3'-hydroxylase and the flavanone 3β-hydroxylase are modifying enzymes of this pathway which either specifically hydroxylate the B-ring 3'-position [PMID 10504566] or catalyze the conversion of flavanones to dihydroflavonols [PMID 2154946]. Although experimental evidence on the conversion of pentahydroxyflavanone to dihydromyrcetin is still missing the reaction is believed to occur [PMID 8232589] [PMID 10567704] [PMID 11287230]. The discernible step in the biosynthetic route towards leucoanthocyanidins is the stereospecific reduction of (2R,3R)-dihydroflavonols carried out by dihydroflavonol 4-reductase (DFR). The enzyme generally exhibits a pronounced substrate specificity which determines a visible pattern of anthocyanins, catechins and proanthocyanidins indicative for certain species [PMID 12435592]. However, other species such as Dahlia variabilis possess DFR's that are able to use a broad varieties of substrates including the three dihydroflavonols [PMID 3293532].

Reactions in order:
1. (+)-dihydrokaempferol + NADPH + dioxygen => (+)-taxifolin + NADP+ + H2O (EC 1.14.13.21; RXN-525)
   no enzyme is linked to this step in the database
2. (+)-taxifolin + dioxygen + NADPH + H+ => (+)-dihydromyricetin + NADP+ + H2O (EC 1.14.13; RXN-13718)
   no enzyme is linked to this step in the database
3. H+ + (2S)-eriodictyol + NADPH + dioxygen => (2S)-dihydrotricetin + NADP+ + H2O (EC 1.14.13.88; RXN-7921)
   no enzyme is linked to this step in the database
4. (2S)-dihydrotricetin + 2-oxoglutarate + dioxygen => (+)-dihydromyricetin + succinate + CO2 (EC 1.14.11.9; RXN-7922)
   enzyme: flavanone 3-dioxygenase, encoded by Zm00038ab001720, Zm00038ab022770, Zm00038ab040260, Zm00038ab042860, Zm00038ab052920, Zm00038ab068810, Zm00038ab068820, Zm00038ab069130, Zm00038ab070400, Zm00038ab074530, Zm00038ab166260, Zm00038ab178370, Zm00038ab203920, Zm00038ab260980, Zm00038ab288200, Zm00038ab442650
5. (+)-dihydromyricetin + NADPH + 2 H+ => (2R,3S,4S)-leucodelphinidin + NADP+ (EC 1.1.1.219; RXN-7784)
   enzyme: dihydroflavanol 4-reductase, encoded by Zm00038ab039300, Zm00038ab076300, Zm00038ab162260, Zm00038ab194230, Zm00038ab229580, Zm00038ab352540, Zm00038ab367400, Zm00038ab405290, Zm00038ab442130
   follows step 2

Genes (25): Zm00038ab001720, Zm00038ab022770, Zm00038ab040260, Zm00038ab042860, Zm00038ab052920, Zm00038ab068810, Zm00038ab068820, Zm00038ab069130, Zm00038ab070400, Zm00038ab074530, Zm00038ab166260, Zm00038ab178370, Zm00038ab203920, Zm00038ab260980, Zm00038ab288200, Zm00038ab442650, Zm00038ab039300, Zm00038ab076300, Zm00038ab162260, Zm00038ab194230, Zm00038ab229580, Zm00038ab352540, Zm00038ab367400, Zm00038ab405290, Zm00038ab442130
